Glyoxylate cycle in Mycolicibacterium hodleri

Class: Carbohydrate metabolism. Proteins placed by automatic annotation (unreviewed entries).

Sub-pathway: (S)-malate from isocitrate
Step 2 of 2: malate synthase (EC 2.3.3.9). Genes: glcB (EAH80_15945, A0A502E816), glcB (D8S82_26200, A0A544VUA8)
  glyoxylate + acetyl-CoA + H2O = (S)-malate + CoA + H(+) [RHEA:18181]
